A KEGG organism pathway
Organism: Paenibacillus rhizovicinus (Prokaryotes > Bacteria > Bacilli > Paenibacillus)
Genes are placed on KEGG's reference pathway by orthology. The organism may not use every step.

## Reaction sequence 1
1. UDP => dUDP. dUDP + Thioredoxin disulfide + H2O <=> Thioredoxin + UDP (R02018, EC 1.17.4.1). Catalysed by ribonucleoside-diphosphate reductase alpha chain: GZH47_02055, GZH47_22760, nrdE (GZH47_33695); ribonucleoside-diphosphate reductase beta chain: GZH47_22755, nrdF (GZH47_33690).
2. dUDP <=> dUTP. ATP + dUDP <=> ADP + dUTP (R02331, EC 2.7.4.6). Catalysed by nucleoside-diphosphate kinase: ndk (GZH47_04555), ndk (GZH47_22095).
3. dUTP => dUMP. dUTP + H2O <=> dUMP + Diphosphate (R02100, EC 3.6.1.23). Catalysed by dUTP diphosphatase: dut (GZH47_03655).
4. dUMP => dTMP. dUMP + 5,10-Methylenetetrahydrofolate <=> Dihydrofolate + dTMP (R02101, EC 2.1.1.45). Catalysed by thymidylate synthase: GZH47_29575. Alternatively: 5,10-Methylenetetrahydrofolate + dUMP + NADPH + H+ <=> Tetrahydrofolate + dTMP + NADP+ (R06613, EC 2.1.1.148). Catalysed by thymidylate synthase (FAD): GZH47_25395.
5. dTMP => dTDP. ATP + dTMP <=> ADP + dTDP (R02094, EC 2.7.4.9). Catalysed by dTMP kinase: GZH47_16115, GZH47_33570.
6. dTDP <=> dTTP. ATP + dTDP <=> ADP + dTTP (R02093, EC 2.7.4.6). Catalysed by nucleoside-diphosphate kinase: ndk.

## Reaction sequence 2
1. Uracil <=> 5,6-Dihydrouracil. 5,6-Dihydrouracil + NAD+ <=> Uracil + NADH + H+ (R00977, EC 1.3.1.1). Catalysed by dihydropyrimidine dehydrogenase (NAD+) subunit PreT: GZH47_23960; dihydropyrimidine dehydrogenase (NAD+) subunit PreA: preA (GZH47_23965).
2. 5,6-Dihydrouracil <=> 3-Ureidopropionate. 5,6-Dihydrouracil + H2O <=> 3-Ureidopropionate (R02269, EC 3.5.2.2). Catalysed by dihydropyrimidinase: hydA (GZH47_23970).
3. 3-Ureidopropionate => beta-Alanine. 3-Ureidopropionate + H2O <=> beta-Alanine + CO2 + Ammonia (R00905, EC 3.5.1.6). Catalysed by beta-ureidopropionase / N-carbamoyl-L-amino-acid hydrolase: GZH47_23955.
4. New starting compound: Thymine <=> (R)-5,6-Dihydrothymine. (R)-5,6-Dihydrothymine + NAD+ <=> Thymine + NADH + H+ (R11026, EC 1.3.1.1). Catalysed by dihydropyrimidine dehydrogenase (NAD+) subunit PreT: GZH47_23960; dihydropyrimidine dehydrogenase (NAD+) subunit PreA: preA.
5. (R)-5,6-Dihydrothymine <=> (R)-3-Ureidoisobutyrate. (R)-5,6-Dihydrothymine + H2O <=> (R)-3-Ureidoisobutyrate (R03055, EC 3.5.2.2). Catalysed by dihydropyrimidinase: hydA.
6. (R)-3-Ureidoisobutyrate => (R)-3-Amino-2-methylpropanoate. (R)-3-Ureidoisobutyrate + H2O <=> (R)-3-Amino-2-methylpropanoate + CO2 + Ammonia (R04666, EC 3.5.1.6). Catalysed by beta-ureidopropionase / N-carbamoyl-L-amino-acid hydrolase: GZH47_23955.

## Reaction sequence 3
1. UMP <=> UDP. ATP + UMP <=> ADP + UDP (R00158, EC 2.7.4.22). Catalysed by uridylate kinase: GZH47_03760, pyrH (GZH47_16990).
2. UDP <=> UTP. ATP + UDP <=> ADP + UTP (R00156, EC 2.7.4.6). Catalysed by nucleoside-diphosphate kinase: ndk.
3. UTP => CTP. ATP + UTP + Ammonia <=> ADP + Orthophosphate + CTP (R00571, EC 6.3.4.2). Catalysed by CTP synthase: GZH47_14965. Alternatively: ATP + UTP + L-Glutamine + H2O <=> ADP + Orthophosphate + CTP + L-Glutamate (R00573, EC 6.3.4.2). Catalysed by CTP synthase: GZH47_14965.
4. CTP <=> CDP. ATP + CDP <=> ADP + CTP (R00570, EC 2.7.4.6). Catalysed by nucleoside-diphosphate kinase: ndk.

## Reaction sequence 4
1. ADP => dADP. dADP + Thioredoxin disulfide + H2O <=> Thioredoxin + ADP (R02017, EC 1.17.4.1). Catalysed by ribonucleoside-diphosphate reductase alpha chain: GZH47_02055, GZH47_22760, nrdE; ribonucleoside-diphosphate reductase beta chain: GZH47_22755, nrdF.
2. dADP => dATP. ATP + dADP <=> ADP + dATP (R01137, EC 2.7.4.6). Catalysed by nucleoside-diphosphate kinase: ndk.
3. New starting compound: GDP => dGDP. dGDP + Thioredoxin disulfide + H2O <=> GDP + Thioredoxin (R02019, EC 1.17.4.1). Catalysed by ribonucleoside-diphosphate reductase alpha chain: GZH47_02055, GZH47_22760, nrdE; ribonucleoside-diphosphate reductase beta chain: GZH47_22755, nrdF.
4. dGDP => dGTP. ATP + dGDP <=> ADP + dGTP (R01857, EC 2.7.4.6). Catalysed by nucleoside-diphosphate kinase: ndk.
5. New starting compound: CDP => dCDP. dCDP + Thioredoxin disulfide + H2O <=> Thioredoxin + CDP (R02024, EC 1.17.4.1). Catalysed by ribonucleoside-diphosphate reductase alpha chain: GZH47_02055, GZH47_22760, nrdE; ribonucleoside-diphosphate reductase beta chain: GZH47_22755, nrdF.
6. dCDP <=> dCTP. ATP + dCDP <=> ADP + dCTP (R02326, EC 2.7.4.6). Catalysed by nucleoside-diphosphate kinase: ndk.
7. New starting compound: UDP => dUDP. Reaction R02018 (GZH47_02055, GZH47_22760, nrdE, GZH47_22755, nrdF), as in step 1 of reaction sequence 1.
8. dUDP <=> dUTP. Reaction R02331 (ndk), as in step 2 of reaction sequence 1.

## Reaction sequence 5
1. L-Glutamine => Carbamoyl phosphate. 2 ATP + L-Glutamine + HCO3- + H2O <=> 2 ADP + Orthophosphate + L-Glutamate + Carbamoyl phosphate (R00575, EC 6.3.5.5). Catalysed by carbamoyl-phosphate synthase large subunit: carB (GZH47_05480); carbamoyl-phosphate synthase small subunit: carA (GZH47_05485).
2. Carbamoyl phosphate => N-Carbamoyl-L-aspartate. Carbamoyl phosphate + L-Aspartate <=> Orthophosphate + N-Carbamoyl-L-aspartate (R01397, EC 2.1.3.2). Catalysed by aspartate carbamoyltransferase catalytic subunit: GZH47_05495, pyrB (GZH47_07915).
3. N-Carbamoyl-L-aspartate <=> (S)-Dihydroorotate. (S)-Dihydroorotate + H2O <=> N-Carbamoyl-L-aspartate (R01993, EC 3.5.2.3). Catalysed by dihydroorotase: GZH47_05490, GZH47_14540.
4. (S)-Dihydroorotate <=> Orotate. (S)-Dihydroorotate + Quinone <=> Orotate + Hydroquinone (R01868, EC 1.3.5.2). Catalysed by dihydroorotate dehydrogenase: GZH47_27905.
5. Orotate + 5-Phospho-alpha-D-ribose 1-diphosphate <=> Orotidine 5'-phosphate. Orotidine 5'-phosphate + Diphosphate <=> Orotate + 5-Phospho-alpha-D-ribose 1-diphosphate (R01870, EC 2.4.2.10). Catalysed by orotate phosphoribosyltransferase: GZH47_05470.
6. Orotidine 5'-phosphate => UMP. Orotidine 5'-phosphate <=> UMP + CO2 (R00965, EC 4.1.1.23). Catalysed by orotidine-5'-phosphate decarboxylase: pyrF (GZH47_05475).

## Further reactions
  Uracil => UMP. UMP + Diphosphate <=> Uracil + 5-Phospho-alpha-D-ribose 1-diphosphate (R00966, EC 2.4.2.9). Catalysed by uracil phosphoribosyltransferase: upp (GZH47_18085); pyrimidine operon attenuation protein / uracil phosphoribosyltransferase: pyrR (GZH47_05500).
  UMP => Uridine. UMP + H2O <=> Uridine + Orthophosphate (R00963, EC 3.1.3.5). Catalysed by 5'-nucleotidase: GZH47_33565; 2',3'-cyclic-nucleotide 2'-phosphodiesterase / 3'-nucleotidase / 5'-nucleotidase: GZH47_07570.
  Uridine => UMP. ATP + Uridine <=> ADP + UMP (R00964, EC 2.7.1.48). Catalysed by uridine kinase: udk (GZH47_13850).
  Uridine => UMP. UTP + Uridine <=> UDP + UMP (R00967). Catalysed by uridine kinase: udk.
  Uridine => UMP. GTP + Uridine <=> GDP + UMP (R00968, EC 2.7.1.48). Catalysed by uridine kinase: udk.
  Uridine => UMP. ITP + Uridine <=> IDP + UMP (R00970). Catalysed by uridine kinase: udk.
  Uridine <=> Uracil. Uridine + Orthophosphate <=> Uracil + alpha-D-Ribose 1-phosphate (R01876, EC 2.4.2.2). Catalysed by pyrimidine-nucleoside phosphorylase: GZH47_04900; purine/pyrimidine-nucleoside phosphorylase: GZH47_22275.
  Uridine => UMP. dGTP + Uridine <=> dGDP + UMP (R01880). Catalysed by uridine kinase: udk.
  Uridine => UMP. dTTP + Uridine <=> dTDP + UMP (R02097). Catalysed by uridine kinase: udk.
  Uridine => UMP. dCTP + Uridine <=> dCDP + UMP (R02327). Catalysed by uridine kinase: udk.
  Uridine => UMP. dUTP + Uridine <=> dUDP + UMP (R02332). Catalysed by uridine kinase: udk.
  dUMP => dUDP. ATP + dUMP <=> ADP + dUDP (R02098, EC 2.7.4.9). Catalysed by dTMP kinase: GZH47_16115, GZH47_33570.
  dUMP => Deoxyuridine. dUMP + H2O <=> Deoxyuridine + Orthophosphate (R02102, EC 3.1.3.5, 3.1.3.89). Catalysed by 5'-nucleotidase: GZH47_33565; 2',3'-cyclic-nucleotide 2'-phosphodiesterase / 3'-nucleotidase / 5'-nucleotidase: GZH47_07570; 5'-deoxynucleotidase: yfbR (GZH47_23900).
  Deoxyuridine => dUMP. ATP + Deoxyuridine <=> ADP + dUMP (R02099, EC 2.7.1.21). Catalysed by thymidine kinase: GZH47_30285.
  Deoxyuridine <=> Uracil. Deoxyuridine + Orthophosphate <=> Uracil + 2-Deoxy-D-ribose 1-phosphate (R02484, EC 2.4.2.2). Catalysed by pyrimidine-nucleoside phosphorylase: GZH47_04900.
  dTMP => Thymidine. dTMP + H2O <=> Thymidine + Orthophosphate (R01569, EC 3.1.3.5, 3.1.3.89). Catalysed by 5'-nucleotidase: GZH47_33565; 2',3'-cyclic-nucleotide 2'-phosphodiesterase / 3'-nucleotidase / 5'-nucleotidase: GZH47_07570; 5'-deoxynucleotidase: yfbR.
  Thymidine => dTMP. ATP + Thymidine <=> ADP + dTMP (R01567, EC 2.7.1.21). Catalysed by thymidine kinase: GZH47_30285.
  Thymidine <=> Thymine + 2-Deoxy-D-ribose 1-phosphate. Thymidine + Orthophosphate <=> Thymine + 2-Deoxy-D-ribose 1-phosphate (R01570, EC 2.4.2.2). Catalysed by pyrimidine-nucleoside phosphorylase: GZH47_04900; purine/pyrimidine-nucleoside phosphorylase: GZH47_22275.
  dTTP => dTMP. dTTP + H2O <=> dTMP + Diphosphate (R11323, EC 3.6.1.-). Catalysed by nucleoside triphosphate pyrophosphatase: maf (GZH47_27485).
  UTP => UMP. UTP + H2O <=> UMP + Diphosphate (R00662, EC 3.6.1.-). Catalysed by nucleoside triphosphate pyrophosphatase: maf.
  CTP => CMP. CTP + H2O <=> CMP + Diphosphate (R00515, EC 3.6.1.-). Catalysed by nucleoside triphosphate pyrophosphatase: maf.
  Cytosine => Uracil. Cytosine + H2O <=> Uracil + Ammonia (R00974, EC 3.5.4.1). Catalysed by cytosine/creatinine deaminase: GZH47_00620.
  Cytosine <=> Cytidine. Cytidine + Orthophosphate <=> Cytosine + alpha-D-Ribose 1-phosphate (R02296, EC 2.4.2.2). Catalysed by pyrimidine-nucleoside phosphorylase: GZH47_04900; purine/pyrimidine-nucleoside phosphorylase: GZH47_22275.
  Cytidine => CMP. ATP + Cytidine <=> ADP + CMP (R00513, EC 2.7.1.48). Catalysed by uridine kinase: udk.
  CMP => Cytidine. CMP + H2O <=> Cytidine + Orthophosphate (R00511, EC 3.1.3.5). Catalysed by 5'-nucleotidase: GZH47_33565; 2',3'-cyclic-nucleotide 2'-phosphodiesterase / 3'-nucleotidase / 5'-nucleotidase: GZH47_07570.
  Cytidine => CMP. UTP + Cytidine <=> UDP + CMP (R00516). Catalysed by uridine kinase: udk.
  CMP <=> CDP. ATP + CMP <=> ADP + CDP (R00512, EC 2.7.4.25). Catalysed by CMP/dCMP kinase: GZH47_04685.
  dCMP => dUMP. dCMP + H2O <=> dUMP + Ammonia (R01663, EC 3.5.4.12). Catalysed by dCMP deaminase: GZH47_06200.
  dCMP => Deoxycytidine. dCMP + H2O <=> Deoxycytidine + Orthophosphate (R01664, EC 3.1.3.5, 3.1.3.89). Catalysed by 5'-nucleotidase: GZH47_33565; 2',3'-cyclic-nucleotide 2'-phosphodiesterase / 3'-nucleotidase / 5'-nucleotidase: GZH47_07570; 5'-deoxynucleotidase: yfbR.
  dCMP <=> dCDP. ATP + dCMP <=> ADP + dCDP (R01665, EC 2.7.4.25). Catalysed by CMP/dCMP kinase: GZH47_04685.
  2'-Deoxy-5-hydroxymethylcytidine-5'-diphosphate => 2'-Deoxy-5-hydroxymethylcytidine-5'-triphosphate. 2'-Deoxy-5-hydroxymethylcytidine-5'-diphosphate + ATP <=> 2'-Deoxy-5-hydroxymethylcytidine-5'-triphosphate + ADP (R00139, EC 2.7.4.6). Catalysed by nucleoside-diphosphate kinase: ndk.
  Deoxycytidine => Deoxyuridine. Deoxycytidine + H2O <=> Deoxyuridine + Ammonia (R02485, EC 3.5.4.5). Catalysed by cytidine deaminase: cdd (GZH47_05920).
  Cytidine => CMP. GTP + Cytidine <=> GDP + CMP (R00517, EC 2.7.1.48). Catalysed by uridine kinase: udk.
  Cytidine => CMP. dATP + Cytidine <=> dADP + CMP (R01548). Catalysed by uridine kinase: udk.
  Cytidine => Uridine. Cytidine + H2O <=> Uridine + Ammonia (R01878, EC 3.5.4.5). Catalysed by cytidine deaminase: cdd.
  Cytidine => CMP. dGTP + Cytidine <=> dGDP + CMP (R02091). Catalysed by uridine kinase: udk.
  Cytidine => CMP. dCTP + Cytidine <=> dCDP + CMP (R02371). Catalysed by uridine kinase: udk.
  Cytidine => CMP. dUTP + Cytidine <=> dUDP + CMP (R02372). Catalysed by uridine kinase: udk.
  5-Methylcytosine => Thymine. 5-Methylcytosine + H2O <=> Thymine + Ammonia (R01411, EC 3.5.4.1). Catalysed by cytosine/creatinine deaminase: GZH47_00620.
  2',3'-Cyclic UMP => 3'-UMP. 2',3'-Cyclic UMP + H2O <=> 3'-UMP (R03538, EC 3.1.4.16). Catalysed by 2',3'-cyclic-nucleotide 2'-phosphodiesterase / 3'-nucleotidase / 5'-nucleotidase: GZH47_07570; 2',3'-cyclic-nucleotide 2'-phosphodiesterase: GZH47_03535.
  3'-UMP => Uridine. 3'-UMP + H2O <=> Uridine + Orthophosphate (R01877, EC 3.1.3.6). Catalysed by 2',3'-cyclic-nucleotide 2'-phosphodiesterase / 3'-nucleotidase / 5'-nucleotidase: GZH47_07570.
  2',3'-Cyclic CMP => 3'-CMP. 2',3'-Cyclic CMP + H2O <=> 3'-CMP (R03929, EC 3.1.4.16). Catalysed by 2',3'-cyclic-nucleotide 2'-phosphodiesterase / 3'-nucleotidase / 5'-nucleotidase: GZH47_07570; 2',3'-cyclic-nucleotide 2'-phosphodiesterase: GZH47_03535.
  3'-CMP => Cytidine. 3'-CMP + H2O <=> Cytidine + Orthophosphate (R02370, EC 3.1.3.6). Catalysed by 2',3'-cyclic-nucleotide 2'-phosphodiesterase / 3'-nucleotidase / 5'-nucleotidase: GZH47_07570.

The pathway described above: Pyrimidine metabolism - Paenibacillus rhizovicinus
KEGG pathway prz00240
Class: Metabolism > Nucleotide metabolism

## Modules complete in this genome
  Pyrimidine degradation, uracil => beta-alanine, thymine => 3-aminoisobutanoate (M00046)
  Pyrimidine ribonucleotide biosynthesis, UMP => UDP/UTP,CDP/CTP (M00052)
  Deoxyribonucleotide biosynthesis, ADP/GDP/CDP/UDP => dATP/dGTP/dCTP/dUTP (M00053)
  Pyrimidine deoxyribonucleotide biosynthesis, UDP => dTTP (M00938)
